F775_52316 targets
Aegilops tauschii, PlantRegMap

Method: promoter scan with the factor's binding motif, no further support

Genes with the motif in their promoter (396):
EPlATAG00000000006 EPlATAG00000000126 EPlATAG00000000152 EPlATAG00000000213 EPlATAG00000000659 EPlATAG00000000673 EPlATAG00000000832 EPlATAG00000001352 EPlATAG00000001470 EPlATAG00000001727 EPlATAG00000001854 EPlATAG00000001913 EPlATAG00000002048 EPlATAG00000002125 EPlATAG00000002160 EPlATAG00000002237 EPlATAG00000002280 EPlATAG00000002320 EPlATAG00000002510 EPlATAG00000002513 EPlATAG00000002674 EPlATAG00000002681 EPlATAG00000002819 EPlATAG00000002874 EPlATAG00000002936
EPlATAG00000002958 EPlATAG00000003113 EPlATAG00000010105 EPlATAG00000010114 F775_00062 F775_00236 F775_00534 F775_00582 F775_00681 F775_00743 F775_00796 F775_00826 F775_00859 F775_00898 F775_01073 F775_01119 F775_01287 F775_01311 F775_01351 F775_01504 F775_01648 F775_01737 F775_01873 F775_02132 F775_02163
F775_02273 F775_02308 F775_02458 F775_02477 F775_02506 F775_02676 F775_02759 F775_02837 F775_02910 F775_02950 F775_03072 F775_03129 F775_03293 F775_03481 F775_03564 F775_03570 F775_03625 F775_03717 F775_03749 F775_03791 F775_03842 F775_04003 F775_04052 F775_04294 F775_04312
F775_04349 F775_04489 F775_04785 F775_04830 F775_04947 F775_05003 F775_05226 F775_05275 F775_05346 F775_05368 F775_05568 F775_05586 F775_05943 F775_06028 F775_06033 F775_06138 F775_06440 F775_06528 F775_06641 F775_06660 F775_06750 F775_06869 F775_06937 F775_07110 F775_07131
F775_07210 F775_07407 F775_07439 F775_07478 F775_07602 F775_07611 F775_08016 F775_08027 F775_08342 F775_08482 F775_08539 F775_08563 F775_08986 F775_09034 F775_09055 F775_09352 F775_09430 F775_09900 F775_09934 F775_09989 F775_10155 F775_10161 F775_10182 F775_10252 F775_10266
F775_10318 F775_10466 F775_10622 F775_10703 F775_10733 F775_10739 F775_10907 F775_10945 F775_11176 F775_11227 F775_11319 F775_11449 F775_11454 F775_11579 F775_11621 F775_11733 F775_11848 F775_11909 F775_12166 F775_12245 F775_12326 F775_12331 F775_12370 F775_12538 F775_12861
F775_12862 F775_12916 F775_13025 F775_13102 F775_13231 F775_13587 F775_13589 F775_13590 F775_13772 F775_13865 F775_13881 F775_14003 F775_14005 F775_14012 F775_14176 F775_14262 F775_14342 F775_14428 F775_14440 F775_14566 F775_14637 F775_14847 F775_14921 F775_14923 F775_15061
F775_15214 F775_15276 F775_15414 F775_15634 F775_15644 F775_15757 F775_15783 F775_16003 F775_16112 F775_16449 F775_16500 F775_16548 F775_16591 F775_16592 F775_16718 F775_16803 F775_16816 F775_16824 F775_16841 F775_16989 F775_17000 F775_17123 F775_17203 F775_17410 F775_17511
F775_17561 F775_17569 F775_17686 F775_17768 F775_17868 F775_17944 F775_18054 F775_18080 F775_18098 F775_18152 F775_18290 F775_18299 F775_18598 F775_18599 F775_18657 F775_18667 F775_18892 F775_19045 F775_19217 F775_19275 F775_19315 F775_19501 F775_19615 F775_19645 F775_19726
F775_19795 F775_19875 F775_19941 F775_20066 F775_20131 F775_20247 F775_20309 F775_20382 F775_20592 F775_20646 F775_20717 F775_20994 F775_21087 F775_21088 F775_21164 F775_21186 F775_21227 F775_21239 F775_21394 F775_21459 F775_21500 F775_21512 F775_21551 F775_21644 F775_21836
F775_21936 F775_22017 F775_22024 F775_22063 F775_22134 F775_22151 F775_22155 F775_22246 F775_22448 F775_22468 F775_22497 F775_22599 F775_22626 F775_22704 F775_22708 F775_22730 F775_22800 F775_22808 F775_22834 F775_22876 F775_23176 F775_23271 F775_23293 F775_23372 F775_23399
F775_23430 F775_23568 F775_23614 F775_23698 F775_23845 F775_23980 F775_23998 F775_24155 F775_24157 F775_24473 F775_24632 F775_24736 F775_24778 F775_24780 F775_25294 F775_25317 F775_25613 F775_25681 F775_25695 F775_25845 F775_25885 F775_25933 F775_26033 F775_26113 F775_26183
F775_26409 F775_26426 F775_26645 F775_26744 F775_26756 F775_26823 F775_26935 F775_27008 F775_27035 F775_27204 F775_27252 F775_27259 F775_27439 F775_27445 F775_27446 F775_27671 F775_27740 F775_27850 F775_27913 F775_27918 F775_28447 F775_28485 F775_28534 F775_28608 F775_28692
F775_29027 F775_29220 F775_29266 F775_29545 F775_29714 F775_29857 F775_29877 F775_29889 F775_29951 F775_30003 F775_30077 F775_30082 F775_30093 F775_30117 F775_30139 F775_30165 F775_30169 F775_30196 F775_30211 F775_30705 F775_30906 F775_31080 F775_31160 F775_31167 F775_31299
F775_31519 F775_31684 F775_31690 F775_31912 F775_32179 F775_32334 F775_32416 F775_32435 F775_32772 F775_32803 F775_32872 F775_33019 F775_33240 F775_33250 F775_42320 F775_42520 F775_42557 F775_42842 F775_42870 F775_42907 F775_42939 F775_42961 F775_42968 F775_43009 F775_43014
F775_43135 F775_43136 F775_43186 F775_43279 F775_43333 F775_43499 F775_43614 F775_43770 F775_43814 F775_43863 F775_44063 F775_52091 F775_52165 F775_52236 F775_52368 F775_52371 F775_52457 F775_52470 F775_52471 F775_52477 F775_52575
